D-alanine biosynthesis in Rhodovulum strictum

Class: Amino-acid biosynthesis. Proteins placed by automatic annotation (unreviewed entries).

Sub-pathway: D-alanine from L-alanine
Step 1 of 1: alanine racemase (EC 5.1.1.1). Genes: alr (GH815_02960, A0A844BG34)
  L-alanine = D-alanine [RHEA:20249]
